gliclazide pharmacodynamics pathway
Ictidomys tridecemlineatus, Rat Genome Database Pathway Ontology annotations

The pathway of gliclazide-target interaction and of the biochemical or physiological responses to drug. The drug is used in the treatment of type 2 diabetes mellitus. Genetic variations can cause differences in the response of the organism to the drug.

Identifier: PW:0002008
Parent terms: is a gliclazide drug pathway
Evidence codes: ISO sequence orthology

Genes annotated directly: ISO from SMPDB (6):
- Abcc8 (ATP binding cassette subfamily C member 8)
- Cacna1a (calcium voltage-gated channel subunit alpha1 A)
- Cacna2d2 (calcium voltage-gated channel auxiliary subunit alpha2delta 2)
- Cacnb1 (calcium voltage-gated channel auxiliary subunit beta 1)
- Ins (insulin)
- Slc2a2 (solute carrier family 2 member 2)
